One subsystem of EMBL GEMs Methyloferula stellata AR4 AR4T, a genome-scale metabolic model of Methyloferula stellata AR4 AR4T: 30 reactions and 12 genes.
The model file names no subsystems; reactions are grouped by the subsystem or pathway that their identifiers have in BiGG, VMH, KEGG or MetaCyc, so a group may be only a fragment of its pathway.

reaction | equation | compartment | EC | gene rule | PMID
Acetoacetate transport via proton symport | Acetoacetate [extracellular space] + H+ [extracellular space] <=> Acetoacetate [cytosol] + H+ [cytosol] | several | - | - | -
Acetaldehyde reversible transport | Acetaldehyde [extracellular space] <=> Acetaldehyde [cytosol] | several | - | none (spontaneous) | -
L arganine reversible transport via proton symport | L-Arginine [extracellular space] + H+ [extracellular space] => L-Arginine [cytosol] + H+ [cytosol] | several | - | WP_020175021.1 | -
Aspartate transport via proton symport (2 H) | L-Aspartate [extracellular space] + 2 H+ [extracellular space] => L-Aspartate [cytosol] + 2 H+ [cytosol] | several | - | WP_020175280.1 | -
Benzoate transport (diffusion) | Benzoate [extracellular space] <=> Benzoate [cytosol] | several | - | none (spontaneous) | -
Choline transport via proton symport | Choline [extracellular space] + H+ [extracellular space] <=> Choline [cytosol] + H+ [cytosol] | several | - | - | -
CO2 transporter via diffusion | CO2 [extracellular space] <=> CO2 [cytosol] | several | - | none (spontaneous) | -
Deoxyadenosine transport in via proton symport | Deoxyadenosine [extracellular space] + H+ [extracellular space] => Deoxyadenosine [cytosol] + H+ [cytosol] | several | - | WP_020176472.1 | -
Deoxycytidine transport in via proton symport | Deoxycytidine [extracellular space] + H+ [extracellular space] => Deoxycytidine [cytosol] + H+ [cytosol] | several | - | WP_020176472.1 | -
D lactate transport via proton symport | H+ [extracellular space] + D-Lactate [extracellular space] <=> H+ [cytosol] + D-Lactate [cytosol] | several | - | WP_020174381.1 | -
Deoxyuridine transport in via proton symport | Deoxyuridine [extracellular space] + H+ [extracellular space] => Deoxyuridine [cytosol] + H+ [cytosol] | several | - | WP_020176472.1 | -
Fumarate transport via proton symport (2 H) | Fumarate [extracellular space] + 2 H+ [extracellular space] => Fumarate [cytosol] + 2 H+ [cytosol] | several | - | WP_020175280.1 | -
Glycolate transport via proton symport, reversible | Glycolate [extracellular space] + H+ [extracellular space] <=> Glycolate [cytosol] + H+ [cytosol] | several | - | WP_020174381.1 | -
Guanine transport | Guanine [extracellular space] <=> Guanine [cytosol] | several | - | - | -
H2O transport via diffusion | H2O [extracellular space] <=> H2O [cytosol] | several | - | WP_020174198.1 (can also be spontaneous) | -
H2St | Hydrogen sulfide [extracellular space] <=> Hydrogen sulfide [cytosol] | several | - | none (spontaneous) | -
Potassium reversible transport  via proton symport | H+ [extracellular space] + Potassium [extracellular space] => H+ [cytosol] + Potassium [cytosol] | several | - | WP_040579854.1 | -
Lactose transport via proton symport | H+ [extracellular space] + Lactose [extracellular space] <=> H+ [cytosol] + Lactose [cytosol] | several | - | - | -
L lactate reversible transport via proton symport | H+ [extracellular space] + L-Lactate [extracellular space] <=> H+ [cytosol] + L-Lactate [cytosol] | several | - | WP_020174381.1 | -
Malate transport via proton symport (2 H) | 2 H+ [extracellular space] + L-Malate [extracellular space] => 2 H+ [cytosol] + L-Malate [cytosol] | several | - | WP_020175280.1 | -
Sodium proton antiporter  HNA is 11 | Sodium [cytosol] + H+ [extracellular space] => H+ [cytosol] + Sodium [extracellular space] | several | - | WP_020173308.1 or WP_020175645.1 | -
Ammonia reversible transport | Ammonium [extracellular space] <=> Ammonium [cytosol] | several | - | none (spontaneous) | -
NO transport (diffusion) | Nitric oxide [extracellular space] <=> Nitric oxide [cytosol] | several | - | - | -
O2 transport  diffusion | O2 [extracellular space] <=> O2 [cytosol] | several | - | none (spontaneous) | -
Phosphate reversible transport via symport | H+ [extracellular space] + Phosphate [extracellular space] <=> H+ [cytosol] + Phosphate [cytosol] | several | - | WP_026595727.1 | -
L proline reversible transport via proton symport | H+ [extracellular space] + L-Proline [extracellular space] <=> H+ [cytosol] + L-Proline [cytosol] | several | - | WP_020175557.1 or WP_020175668.1 | -
Putrescine/ornithine antiporter | Ornithine [cytosol] + Putrescine [extracellular space] <=> Putrescine [cytosol] + Ornithine [extracellular space] | several | - | - | -
Spermidine transport out via proton antiport | Spermidine [cytosol] + H+ [extracellular space] => H+ [cytosol] + Spermidine [extracellular space] | several | - | WP_020174375.1 | -
Succinate transport via proton symport (2 H) | 2 H+ [extracellular space] + Succinate [extracellular space] => 2 H+ [cytosol] + Succinate [cytosol] | several | - | WP_020175280.1 | -
Uridine transport in via proton symport | H+ [extracellular space] + Uridine [extracellular space] => H+ [cytosol] + Uridine [cytosol] | several | - | WP_020176472.1 | -

Subsystem: Transport, extracellular